Photosynthesis > photophosphorylation > chlororespiration > NADH dehydrogenase-like (NDH) complex > subcomplex A > component NdhN
Sequoiadendron giganteum, MapMan bin assignment (PLAZA 5.0)

Identifier: 1.1.8.1.2.7
Parent bin: Photosynthesis > photophosphorylation > chlororespiration > NADH dehydrogenase-like (NDH) complex > subcomplex A

Genes assigned to this bin (2):
- SEGI_29953
- SEGI_39426
